Histidine metabolism in Clostridium ljungdahlii (strain ATCC 55383 / DSM 13528 / PETC)
Subsystem of Path2Models BMID000000141971, a genome-scale metabolic model of Clostridium ljungdahlii (strain ATCC 55383 / DSM 13528 / PETC). It holds 19 reactions and 35 genes.
The model assigns no subsystems; reactions are grouped by the KEGG pathway of their KEGG reaction, so a group may be only a fragment of its pathway. Arrows are two-way because the pipeline did not curate directions.

1. 4-imidazolone-5-propanoate amidohydrolase (MNXR55662_i), EC 3.5.2.7
   H(+) + H2O + 4-Imidazolone-5-propanoate <-> H(+) + N-formimidoyl-L-glutamate(1-)  (intracellular)
   Genes: CLJU_c21470 or MetaCyc_GHMO_2146_MONOMER

2. N-Formimino-L-glutamate formiminohydrolase (MNXR33152_i), EC 3.5.3.8
   H2O + N-formimidoyl-L-glutamate(1-) <-> formamide + L-glutamate  (intracellular)
   Genes: CLJU_c21420 or CLJU_c21500 or MetaCyc_GHMO_2141_MONOMER

3. 5-Formiminotetrahydrofolate:L-glutamate N-formiminotransferase (MNXR32839_i), EC 2.1.2.5, 4.3.1.4
   L-glutamate + 5-formimidoyltetrahydrofolate(2-) <-> N-formimidoyl-L-glutamate(1-) + (6S)-5,6,7,8-tetrahydrofolate  (intracellular)
   Genes: CLJU_c21500 or CLJU_c21420 or MetaCyc_GHMO_2149_MONOMER

4. 5-Amino-2-oxopentanoate:2-oxoglutarate aminotransferase (MNXR31722_i), EC 2.6.1.9
   3-(imidazol-4-yl)-2-oxopropyl phosphate(2-) + L-glutamate <-> L-histidinol phosphate(1-) + 2-oxoglutarate  (intracellular)
   Genes: CLJU_c11720 or MetaCyc_GHMO_1172_MONOMER

5. R00270 (MNXR14553_i)
   H(+) + H2O + 4-oxoglutaramate <-> H(+) + NH4(+) + 2-oxoglutarate  (intracellular)

6. L-histidine ammonia-lyase (urocanate-forming) (MNXR2963_i), EC 4.3.1.3
   NH4(+) + trans-urocanate <-> L-histidine zwitterion  (intracellular)
   Genes: CLJU_c21460 or MetaCyc_GHMO_2145_MONOMER or MetaCyc_GHMO_3283_MONOMER

7. L-histidinal:NAD+ oxidoreductase (MNXR59227_i), EC 1.1.1.23
   H2O + L-histidinal + NAD(+) <-> 2 H(+) + NADH(2-) + L-histidine zwitterion  (intracellular)
   Genes: CLJU_c11680 or MetaCyc_GHMO_1168_MONOMER

8. S-adenosyl-L-methionine:L-histidine N-methyltransferase (MNXR790_i), EC 2.1.1.-
   H(+) + S-adenosyl-L-homocysteine + N(pros)-methyl-L-histidine <-> L-histidine zwitterion + S-adenosyl-L-methionine  (intracellular)
   Genes: CLJU_c08750

9. L-Histidinol:NAD+ oxidoreductase (MNXR58251_i), EC 1.1.1.23
   H(+) + NADH(2-) + L-histidinal <-> L-histidinol(1+) + NAD(+)  (intracellular)
   Genes: CLJU_c11680 or MetaCyc_GHMO_1168_MONOMER

10. L-Histidinol-phosphate phosphohydrolase (MNXR2969_i), EC 3.1.3.15
   L-histidinol(1+) + phosphate <-> L-histidinol phosphate(1-) + H2O  (intracellular)
   Genes: CLJU_c11810 or MetaCyc_GHMO_1181_MONOMER

11. R04558 (MNXR31741_i), EC 2.4.2.-, 4.1.3.-
   H(+) + D-erythro-1-(imidazol-4-yl)glycerol 3-phosphate(2-) + 5-amino-1-(5-phospho-D-ribosyl)imidazole-4-carboxamide(2-) + L-glutamate <-> 5-[(5-phospho-1-deoxy-D-ribulos-1-ylimino)methylamino]-1-(5-phospho-D-ribosyl)imidazole-4-carboxamide + L-glutamine zwitterion  (intracellular)
   Genes: CLJU_c11730 or CLJU_c11700 or MetaCyc_GHMO_1170_MONOMER or MetaCyc_GHMO_1173_MONOMER

12. N-(5'-Phospho-D-ribosylformimino)-5-amino-1- (5''-phospho-D-ribosyl)-4-imidazolecarboxamide ketol-isomerase (MNXR4439_i), EC 5.3.1.16
   1-(5-phospho-D-ribosyl)-5-[(5-phospho-D-ribosylamino)methylideneamino]imidazole-4-carboxamide(4-) <-> 5-[(5-phospho-1-deoxy-D-ribulos-1-ylimino)methylamino]-1-(5-phospho-D-ribosyl)imidazole-4-carboxamide  (intracellular)
   Genes: CLJU_c11710 or MetaCyc_GHMO_1171_MONOMER

13. N-Formyl-L-glutamate amidohydrolase (MNXR31971_i), EC 3.5.1.68
   formate + L-glutamate <-> N-formyl-L-glutamate(2-) + H2O  (intracellular)
   Genes: MetaCyc_GHMO_2444_MONOMER

14. 4,5-Dihydro-4-oxo-5-imidazolepropanoate hydro-lyase (MNXR56038_i), EC 4.2.1.49
   H(+) + 4-Imidazolone-5-propanoate <-> H(+) + H2O + trans-urocanate  (intracellular)
   Genes: CLJU_c21480 or MetaCyc_GHMO_2147_MONOMER

15. 1-(5-phospho-D-ribosyl)-ATP:diphosphate phospho-alpha-D-ribosyl-transferase (MNXR55088_i), EC 2.4.2.17
   ATP + 5-phosphoribosyl diphosphate <-> diphosphate(3-) + 1-(5-phospho-D-ribosyl)-ATP  (intracellular)
   Genes: CLJU_c11660 or CLJU_c11670 or MetaCyc_GHMO_1166_MONOMER or MetaCyc_GHMO_1167_MONOMER

16. Phosphoribosyl-ATP pyrophosphohydrolase (MNXR4426_i), EC 3.6.1.31
   H(+) + diphosphate(3-) + 1-(5-phosphoribosyl)-5'-AMP <-> 1-(5-phospho-D-ribosyl)-ATP + H2O  (intracellular)
   Genes: CLJU_c11750 or MetaCyc_GHMO_1175_MONOMER

17. D-erythro-1-(Imidazol-4-yl)glycerol 3-phosphate hydro-lyase (MNXR3090_i), EC 4.2.1.19
   3-(imidazol-4-yl)-2-oxopropyl phosphate(2-) + H2O <-> D-erythro-1-(imidazol-4-yl)glycerol 3-phosphate(2-)  (intracellular)
   Genes: CLJU_c11690 or MetaCyc_GHMO_1169_MONOMER

18. 1-(5-phospho-D-ribosyl)-AMP 1,6-hydrolase (MNXR4424_i), EC 3.5.4.19
   1-(5-phospho-D-ribosyl)-5-[(5-phospho-D-ribosylamino)methylideneamino]imidazole-4-carboxamide(4-) <-> 1-(5-phosphoribosyl)-5'-AMP + H2O  (intracellular)
   Genes: CLJU_c11740 or MetaCyc_GHMO_1174_MONOMER

19. R04282 (MNXR59621_i)
   H(+) + H2O + 4-Imidazolone-5-propanoate <-> H(+) + formyl-isoglutamine  (intracellular)

Genes: CLJU_c21420, CLJU_c21500, MetaCyc_GHMO_2141_MONOMER, MetaCyc_GHMO_2149_MONOMER, CLJU_c21470, MetaCyc_GHMO_2146_MONOMER, CLJU_c21480, MetaCyc_GHMO_2147_MONOMER, CLJU_c21460, MetaCyc_GHMO_2145_MONOMER, MetaCyc_GHMO_3283_MONOMER, CLJU_c11660, CLJU_c11670, MetaCyc_GHMO_1166_MONOMER, MetaCyc_GHMO_1167_MONOMER, CLJU_c11680, MetaCyc_GHMO_1168_MONOMER, CLJU_c11810, MetaCyc_GHMO_1181_MONOMER, CLJU_c11720, MetaCyc_GHMO_1172_MONOMER, CLJU_c11690, MetaCyc_GHMO_1169_MONOMER, CLJU_c11710, MetaCyc_GHMO_1171_MONOMER, CLJU_c11740, MetaCyc_GHMO_1174_MONOMER, CLJU_c11750, MetaCyc_GHMO_1175_MONOMER, CLJU_c11730, CLJU_c11700, MetaCyc_GHMO_1170_MONOMER, MetaCyc_GHMO_1173_MONOMER, CLJU_c08750, MetaCyc_GHMO_2444_MONOMER